L-tryptophan biosynthesis in Acetobacter lovaniensis

Class: Amino-acid biosynthesis. Proteins placed by automatic annotation (unreviewed entries).

Sub-pathway: L-tryptophan from chorismate
Step 1 of 5: anthranilate synthase (EC 4.1.3.27). Genes: trpE (HNR55_000066, A0A841QAU5)
  chorismate + L-glutamine = anthranilate + pyruvate + L-glutamate + H(+) [RHEA:21732]
Step 2 of 5: anthranilate phosphoribosyltransferase (EC 2.4.2.18). Genes: trpD (HNR55_000068, A0A841QBC5)
  N-(5-phospho-beta-D-ribosyl)anthranilate + diphosphate = 5-phospho-alpha-D-ribose 1-diphosphate + anthranilate [RHEA:11768]
Step 3 of 5: phosphoribosylanthranilate isomerase (EC 5.3.1.24). Genes: trpF (HNR55_001515, A0A841QFV2)
  N-(5-phospho-beta-D-ribosyl)anthranilate = 1-(2-carboxyphenylamino)-1-deoxy-D-ribulose 5-phosphate [RHEA:21540]
Step 4 of 5: indole-3-glycerol-phosphate synthase (EC 4.1.1.48). Genes: trpC (HNR55_000069, A0A841QAQ4)
  1-(2-carboxyphenylamino)-1-deoxy-D-ribulose 5-phosphate + H(+) = (1S,2R)-1-C-(indol-3-yl)glycerol 3-phosphate + CO2 + H2O [RHEA:23476]
Step 5 of 5: tryptophan synthase (EC 4.2.1.20). Genes: trpA (HNR55_001975, A0A841QGK0), trpB (HNR55_001974, A0A841QGS6)
  (1S,2R)-1-C-(indol-3-yl)glycerol 3-phosphate + L-serine = D-glyceraldehyde 3-phosphate + L-tryptophan + H2O [RHEA:10532]
